One subsystem of EMBL GEMs Streptococcus iniae YSFST01 82, a genome-scale metabolic model of Streptococcus iniae YSFST01 82: 3 reactions and 1 gene.
The model file names no subsystems; reactions are grouped by the subsystem or pathway that their identifiers have in BiGG, VMH, KEGG or MetaCyc, so a group may be only a fragment of its pathway.

1. Isoleucine transaminase, EC 2.6.1.42
   2-Oxoglutarate + L-Isoleucine ⇌ (S)-3-Methyl-2-oxopentanoate + L-Glutamate  (cytosol)
   Genes: SI82_RS04390

2. Leucine transaminase, EC 2.6.1.67
   2-Oxoglutarate + L-Leucine ⇌ 4-Methyl-2-oxopentanoate + L-Glutamate  (cytosol)
   Genes: SI82_RS04390

3. Valine transaminase, EC 2.6.1.6
   2-Oxoglutarate + L-Valine ⇌ 3-Methyl-2-oxobutanoate + L-Glutamate  (cytosol)
   Genes: SI82_RS04390

Subsystem: Valine, leucine, and isoleucine metabolism